L-threonine biosynthesis in Stutzerimonas nosocomialis

Class: Amino-acid biosynthesis. Proteins placed by automatic annotation (unreviewed entries).

Sub-pathway: L-threonine from L-aspartate
Step 1 of 5: aspartate kinase (EC 2.7.2.4). Genes: DN820_13300 (A0A5R9QD63)
  L-aspartate + ATP = 4-phospho-L-aspartate + ADP [RHEA:23776]
Step 2 of 5: aspartate-semialdehyde dehydrogenase (EC 1.2.1.11). Genes: asd (DN820_02855, A0A5R9QIX2)
  L-aspartate 4-semialdehyde + phosphate + NADP(+) = 4-phospho-L-aspartate + NADPH + H(+) [RHEA:24284]
Step 3 of 5: homoserine dehydrogenase (EC 1.1.1.3). Genes: DN820_01245 (A0A5R9QK48)
  L-homoserine + NAD(+) = L-aspartate 4-semialdehyde + NADH + H(+) [RHEA:15757]
Step 4 of 5: homoserine kinase (EC 2.7.1.39). Genes: thrB (DN820_16030, A0A5R9QCR7)
  L-homoserine + ATP = O-phospho-L-homoserine + ADP + H(+) [RHEA:13985]
Step 5 of 5: threonine synthase (EC 4.2.3.1). Genes: DN820_01250 (A0A5R9QJQ7)
  O-phospho-L-homoserine + H2O = L-threonine + phosphate [RHEA:10840]
